Organism: Haloarcula amylolytica JCM 13557. Proteins placed by automatic annotation (unreviewed entries).

Sub-pathway: NAD(+) from deamido-NAD(+) (ammonia route)
Step 1 of 1: NAD(+) synthase (EC 6.3.1.5). Genes: C442_15865 (M0KAT5), nadE (C442_02122, M0L284)
  deamido-NAD(+) + NH4(+) + ATP = AMP + diphosphate + NAD(+) + H(+) [RHEA:21188]

Sub-pathway: NAD(+) from nicotinamide D-ribonucleotide
Step 1 of 1: nicotinamide-nucleotide adenylyltransferase (EC 2.7.7.1). Genes: C442_16488 (M0K7M8)
  beta-nicotinamide D-ribonucleotide + ATP + H(+) = diphosphate + NAD(+) [RHEA:21360]

Sub-pathway: quinolinate from iminoaspartate
Step 1 of 1: quinolinate synthase (EC 2.5.1.72). Genes: nadA (C442_12031, M0KK91)
  iminosuccinate + dihydroxyacetone phosphate = quinolinate + phosphate + 2 H2O + H(+) [RHEA:25888]

Sub-pathway: nicotinate D-ribonucleotide from quinolinate
Step 1 of 1: nicotinate-nucleotide diphosphorylase (carboxylating) (EC 2.4.2.19). Genes: C442_12041 (M0KFU0)
  nicotinate beta-D-ribonucleotide + CO2 + diphosphate = quinolinate + 5-phospho-alpha-D-ribose 1-diphosphate + 2 H(+) [RHEA:12733]

Not placed at a step:
Other members. Genes: C442_12036 (M0KGC6)

Pathway: NAD(+) biosynthesis (cofactor biosynthesis) in Haloarcula amylolytica JCM 13557.
